Organism: Mus musculus (translated from human by orthology)

Regulation collected from pathway and interaction resources:
- Stk25 (Serine/threonine-protein kinase 25) activates [this gene product] [PhosphoSite, SIGNOR, SPIKE, iPTMnet; PMID 22782892, 17657516]
- Myc (Myc proto-oncogene protein) inhibits [this gene product] [SPIKE; PMID 17093053]
- Signalling regulators without a cited paper, each activates [this gene product]: Akt1, Btk, Hipk4 [Wang]
- Foxp3 (Forkhead box protein P3) regulates transcription of [this gene product] [HTRIdb; PMID 20554955]
- Gata2 (Endothelial transcription factor GATA-2) represses transcription of [this gene product] [ORegAnno, PAZAR, DoRothEA confidence A; PMID 22951020]
- Phosphorylation at Ser393 by Stk25 [PhosphoSite, SIGNOR; PMID 22782892]
- Binding partners, no direction known: Map3k3 [DIP, HINT, IntAct, Wang; PMID 25982527, 27027284, 26235885]; Pdcd10 [HINT, IntAct, KEGG, SPIKE; PMID 17657516, 23266514, 25825518, 27027284]; Rin1 [HINT, HuRI, IntAct; PMID 33961781, 32296183]; Tlnrd1 [HINT, HuRI, IntAct; PMID 33961781, 32296183]

Target: Ccm2
Identifier: Q8K2Y9
Protein name: Cerebral cavernous malformations protein 2 homolog